NAD biosynthesis in Asticcacaulis excentricus CB 48 CS 48

Genome GCF_000175215.2 (Alphaproteobacteria); 6 of 9 orthologous groups present.

- NadB, Aspartate oxidase (COG0029; EC 1.4.3.16): ASTEX_RS04240 (WP_013478375.1, 517 aa)
  L-aspartate + O2 = iminosuccinate + H2O2
- NadA, Quinolinate synthase (COG0379; EC 2.5.1.72): ASTEX_RS04250 (WP_013478376.1, 371 aa)
  iminosuccinate + dihydroxyacetone phosphate = quinolinate + phosphate + 2 H2O + H(+)
- NadC, Nicotinate-nucleotide pyrophosphorylase (COG0157; EC 2.4.2.19): ASTEX_RS04235 (WP_013478374.1, 282 aa)
  nicotinate beta-D-ribonucleotide + CO2 + diphosphate = quinolinate + 5-phospho-alpha-D-ribose 1-diphosphate + 2 H(+)
- NadD, Nicotinate mononucleotide adenylyltransferase (COG1057; EC 2.7.7.18): ASTEX_RS01955 (WP_013477928.1, 223 aa)
  nicotinate beta-D-ribonucleotide + ATP + H(+) = deamido-NAD(+) + diphosphate
- NadE, NAD+ synthase (COG0171; EC 6.3.1.5): ASTEX_RS11380 (WP_013479788.1, 679 aa)
  deamido-NAD(+) + NH4(+) + ATP = AMP + diphosphate + NAD(+) + H(+)
- PncC, Nicotinamide mononucleotide deamidase (COG1546; EC 3.5.1.42): ASTEX_RS14455 (WP_013480370.1, 167 aa)
  beta-nicotinamide D-ribonucleotide + H2O = nicotinate beta-D-ribonucleotide + NH4(+)
Not found in this genome: PncB (COG1488), NadR (COG1056), NadR3 (COG3172)
